Organism: Elaeis guineensis
Source: MapMan bin assignment (PLAZA 5.0)

Genes assigned to this bin (3):
- p5.00_sc00004_p0264
- p5.00_sc00100_p0047
- p5.00_sc00133_p0002

MapMan bin: Multi-process regulation > ppGpp (hyperphosphorylated guanylate) signalling > bifunctional ppGpp synthetase and hydrolase (RSH)
Identifier: 27.13.2
Parent bin: Multi-process regulation > ppGpp (hyperphosphorylated guanylate) signalling
